Glycolysis in Phenylobacterium parvum

Class: Carbohydrate degradation. Proteins placed by automatic annotation (unreviewed entries).

Sub-pathway: D-glyceraldehyde 3-phosphate and glycerone phosphate from D-glucose
Step 2 of 4: glucose-6-phosphate isomerase (EC 5.3.1.9). Genes: pgi (HYN04_01100, A0A2Z3HSZ7)
  alpha-D-glucose 6-phosphate = beta-D-fructose 6-phosphate [RHEA:11816]
Step 4 of 4: fructose-bisphosphate aldolase (EC 4.1.2.13). Genes: HYN04_11360 (A0A2Z3I3N5)
  beta-D-fructose 1,6-bisphosphate = D-glyceraldehyde 3-phosphate + dihydroxyacetone phosphate [RHEA:14729]

Sub-pathway: D-glyceraldehyde 3-phosphate from glycerone phosphate
Step 1 of 1: triose-phosphate isomerase (EC 5.3.1.1). Genes: tpiA (HYN04_06865, A0A2Z3HVW0)
  D-glyceraldehyde 3-phosphate = dihydroxyacetone phosphate [RHEA:18585]

Sub-pathway: pyruvate from D-glyceraldehyde 3-phosphate
Step 2 of 5: phosphoglycerate kinase (EC 2.7.2.3). Genes: pgk (HYN04_11365, A0A2Z3HZW0)
  (2R)-3-phosphoglycerate + ATP = (2R)-3-phospho-glyceroyl phosphate + ADP [RHEA:14801]
Step 3 of 5: phosphoglycerate mutase (2,3-diphosphoglycerate-dependent) (EC 5.4.2.11); phosphoglycerate mutase (2,3-diphosphoglycerate-independent) (EC 5.4.2.12). Genes: gpmA (HYN04_02315, A0A2Z3HLY8)
  (2R)-2-phosphoglycerate = (2R)-3-phosphoglycerate [RHEA:15901]
Step 4 of 5: phosphopyruvate hydratase (EC 4.2.1.11). Genes: eno (HYN04_06815, A0A2Z3HVV2)
  (2R)-2-phosphoglycerate = phosphoenolpyruvate + H2O [RHEA:10164]
Step 5 of 5: pyruvate kinase (EC 2.7.1.40). Genes: pyk (HYN04_10800, A0A2Z3HZJ2)
  pyruvate + ATP = phosphoenolpyruvate + ADP + H(+) [RHEA:18157]
